Adenosylcobalamin biosynthesis in Pseudomonas reidholzensis

Class: Cofactor biosynthesis. Proteins placed by automatic annotation (unreviewed entries).

Sub-pathway: cob(II)yrinate a,c-diamide from sirohydrochlorin (anaerobic route)
Step 6 of 10: cobalt-precorrin-5B (C(1))-methyltransferase (EC 2.1.1.195). Genes: cbiD (CCOS865_05075, A0A383S1A1)
  Co-precorrin-5B + S-adenosyl-L-methionine = Co-precorrin-6A + S-adenosyl-L-homocysteine [RHEA:26285]

Sub-pathway: precorrin-2 from uroporphyrinogen III
Step 1 of 1: uroporphyrinogen-III C-methyltransferase (EC 2.1.1.107); precorrin-2 dehydrogenase (EC 1.3.1.76); sirohydrochlorin ferrochelatase (EC 4.99.1.4). Genes: cysG (CCOS865_02065, A0A383RSE3)
  uroporphyrinogen III + 2 S-adenosyl-L-methionine = precorrin-2 + 2 S-adenosyl-L-homocysteine + H(+) [RHEA:32459]
  precorrin-2 + NAD(+) = sirohydrochlorin + NADH + 2 H(+) [RHEA:15613]
  siroheme + 2 H(+) = sirohydrochlorin + Fe(2+) [RHEA:24360]

Sub-pathway: cob(II)yrinate a,c-diamide from precorrin-2 (aerobic route)
Step 1 of 10: precorrin-2 C(20)-methyltransferase (EC 2.1.1.130). Genes: cobI (CCOS865_05071, A0A383S0J1)
  precorrin-2 + S-adenosyl-L-methionine = precorrin-3A + S-adenosyl-L-homocysteine + H(+) [RHEA:16841]
Step 9 of 10: hydrogenobyrinic acid a,c-diamide synthase (glutamine-hydrolyzing) (EC 6.3.5.9). Genes: cobB (CCOS865_03239, A0A383RV71)
  hydrogenobyrinate + 2 L-glutamine + 2 ATP + 2 H2O = hydrogenobyrinate a,c-diamide + 2 L-glutamate + 2 ADP + 2 phosphate + 2 H(+) [RHEA:12544]

Sub-pathway: adenosylcobalamin from cob(II)yrinate a,c-diamide
Step 2 of 7: corrinoid adenosyltransferase (EC 2.5.1.17). Genes: yvqK (CCOS865_03664, A0A383RWX4), cobO (CCOS865_03240, A0A383RX02)
  2 cob(II)yrinate a,c diamide + reduced [electron-transfer flavoprotein] + 2 ATP = 2 adenosylcob(III)yrinate a,c-diamide + 2 triphosphate + oxidized [electron-transfer flavoprotein] + 3 H(+) [RHEA:11528]
  2 cob(II)alamin + reduced [electron-transfer flavoprotein] + 2 ATP = 2 adenosylcob(III)alamin + 2 triphosphate + oxidized [electron-transfer flavoprotein] + 3 H(+) [RHEA:28671]
Step 5 of 7: adenosylcobinamide-phosphate guanylyltransferase (EC 2.7.7.62); adenosylcobinamide kinase (EC 2.7.1.156). Genes: cobP (CCOS865_03234, A0A383RVN6)
  adenosylcob(III)inamide phosphate + GTP + H(+) = adenosylcob(III)inamide-GDP + diphosphate [RHEA:22712]
  adenosylcob(III)inamide + GTP = adenosylcob(III)inamide phosphate + GDP + H(+) [RHEA:15765]
  adenosylcob(III)inamide + ATP = adenosylcob(III)inamide phosphate + ADP + H(+) [RHEA:15769]
Step 7 of 7: adenosylcobinamide-GDP ribazoletransferase (EC 2.7.8.26). Genes: cobS (CCOS865_03231, A0A383RVA9)
  alpha-ribazole 5'-phosphate + adenosylcob(III)inamide-GDP = adenosylcob(III)alamin 5'-phosphate + GMP + H(+) [RHEA:23560]
  alpha-ribazole + adenosylcob(III)inamide-GDP = adenosylcob(III)alamin + GMP + H(+) [RHEA:16049]

Not placed at a step:
Member: threonine-phosphate decarboxylase (EC 4.1.1.81). Genes: cobC (CCOS865_03236, A0A383RV59)
  O-phospho-L-threonine + H(+) = (R)-1-aminopropan-2-yl phosphate + CO2 [RHEA:11492]
Other members. Genes: cobM (CCOS865_02906, A0A383RUB9), cobQ (CCOS865_03235, A0A383RWV5), cobD (CCOS865_03237, A0A383RX45), cobH (CCOS865_05072, A0A383S0A9), cobL (CCOS865_05074, A0A383S0E4), cobK (CCOS865_05076, A0A383S1N1), cobJ (CCOS865_05070, A0A383S2C8)
